Pyridoxal 5'-phosphate biosynthesis in Ophiocordyceps sinensis

Class: Cofactor biosynthesis. Proteins placed by automatic annotation (unreviewed entries).

Member: pyridoxal 5'-phosphate synthase (glutamine hydrolyzing) (EC 4.3.3.6). Genes: G6O67_005517 (A0A8H4V607)
  aldehydo-D-ribose 5-phosphate + D-glyceraldehyde 3-phosphate + L-glutamine = pyridoxal 5'-phosphate + L-glutamate + phosphate + 3 H2O + H(+) [RHEA:31507]
